One subsystem of AGORA2 Aerococcus christensenii CCUG28831, a genome-scale metabolic model of Aerococcus christensenii CCUG28831, version 2.01: 11 reactions and 8 genes.

1. acetaldehyde dehydrogenase (acetylating), EC 1.2.1.10
   Acetaldehyde + CoA + NAD+ <=> Acetyl-CoA + H+ + NADH  (cytosol)

2. phosphotransacetylase, EC 2.3.1.8
   Acetyl-CoA + phosphate <=> Acetyl phosphate + CoA  (cytosol)
   Genes: pta [AWM71_RS05365]

3. acetate kinase, EC 2.7.2.1
   Acetate + ATP <=> Acetyl phosphate + ADP  (cytosol)
   Genes: AWM71_RS06840

4. Hydroxyacylglutathione Hydrolase, EC 3.1.2.6
   H2O + (R)-S-lactoylglutathionate(1-) => Reduced glutathione + H+ + D-lactate  (cytosol)
   Genes: AWM71_RS07535

5. D-Lactate dehydrogenase irreversible, EC 1.1.2.4, 1.1.2.5
   2 Ferricytochrome c + D-lactate => 2 Ferrocytochrome C + 2 H+ + Pyruvate  (cytosol)
   Genes: AWM71_RS05800 or AWM71_RS04885

6. D-Lactate Dehydrogenase, EC 1.1.1.28
   D-lactate + NAD+ <=> H+ + NADH + Pyruvate  (cytosol)
   Genes: AWM71_RS05800 or AWM71_RS04885

7. D-lactate dehydrogenase, EC 1.1.2.4
   D-lactate + Ubiquinone-8 => Pyruvate + Ubiquinol-8  (cytosol)
   Genes: AWM71_RS05800 or AWM71_RS04885

8. L-Lactate dehydrogenase, irreversible
   2 Ferricytochrome c + L-lactate => 2 Ferrocytochrome C + 2 H+ + Pyruvate  (cytosol)
   Genes: AWM71_RS06835 or AWM71_RS04715

9. L-Lactate dehydrogenase (ubiquinone), EC 1.1.2.3
   L-lactate + Ubiquinone-8 => Pyruvate + Ubiquinol-8  (cytosol)
   Genes: AWM71_RS04715 or AWM71_RS06835

10. L-Lactate dehydrogenase (menaquinone), EC 1.1.2.3
   L-lactate + Menaquinone 8 => Menaquinol 8 + Pyruvate  (cytosol)
   Genes: AWM71_RS06835 or AWM71_RS04715

11. phosphoenolpyruvate carboxylase, reversible, EC 4.1.1.31
   H+ + Oxaloacetate + phosphate <=> CO2 + H2O + Phosphoenolpyruvate  (cytosol)
   Genes: ppc [AWM71_RS02885]

Genes: AWM71_RS06840, AWM71_RS05800, AWM71_RS04885, AWM71_RS07535, AWM71_RS06835, AWM71_RS04715, ppc, pta

Subsystem: Pyruvate metabolism